A KEGG organism pathway
Organism: Klebsiella grimontii (Prokaryotes > Bacteria > Enterobacteria > Klebsiella)
Projected from a reference pathway through KEGG orthologs, so not all of it need apply to this organism.

Reactions
* Succinate + Quinone => Fumarate + Hydroquinone. Quinone + Succinate <=> Hydroquinone + Fumarate (R02164, EC 1.3.5.1). Catalysed by succinate dehydrogenase flavoprotein subunit: sdhA (JJJ10_19620); succinate dehydrogenase iron-sulfur subunit: sdhB (JJJ10_19615); succinate dehydrogenase cytochrome b subunit: sdhC (JJJ10_19630); succinate dehydrogenase membrane anchor subunit: sdhD (JJJ10_19625); succinate dehydrogenase flavoprotein subunit: frdA (JJJ10_25410); succinate dehydrogenase iron-sulfur subunit: JJJ10_25415; succinate dehydrogenase subunit C: frdC (JJJ10_25420); succinate dehydrogenase subunit D: frdD (JJJ10_25425).
* Ubiquinone + NADH + H+ => Ubiquinol + NAD+. Ubiquinone + NADH + H+ + 4 H+ <=> Ubiquinol + NAD+ + 4 H+ (R11945, EC 7.1.1.2). Catalysed by NADH-quinone oxidoreductase subunit A: nuoA (JJJ10_08150); NADH-quinone oxidoreductase subunit B: nuoB (JJJ10_08155); NADH-quinone oxidoreductase subunit E: nuoE (JJJ10_08165); NADH-quinone oxidoreductase subunit F: nuoF (JJJ10_08170); NADH-quinone oxidoreductase subunit G: nuoG (JJJ10_08175); NADH-quinone oxidoreductase subunit H: nuoH (JJJ10_08180); NADH-quinone oxidoreductase subunit I: nuoI (JJJ10_08185); NADH-quinone oxidoreductase subunit J: nuoJ (JJJ10_08190); NADH-quinone oxidoreductase subunit K: nuoK (JJJ10_08195); NADH-quinone oxidoreductase subunit L: nuoL (JJJ10_08200); NADH-quinone oxidoreductase subunit M: nuoM (JJJ10_08205); NADH-quinone oxidoreductase subunit N: nuoN (JJJ10_08210); NADH-quinone oxidoreductase subunit C/D: nuoC (JJJ10_08160).

Other genes on the map
* JJJ10_01435: NAD(P)/FAD-dependent oxidoreductase [K03885; EC 1.6.5.9]
* JJJ10_17140: NAD(P)/FAD-dependent oxidoreductase [K03885; EC 1.6.5.9]
* cyoE (JJJ10_21520): protoheme IX farnesyltransferase [K02257; EC 2.5.1.141]
* JJJ10_21515: cytochrome o ubiquinol oxidase subunit IV [K02300]
* JJJ10_21510: cytochrome o ubiquinol oxidase subunit III [K02299]
* cyoB (JJJ10_21505): cytochrome o ubiquinol oxidase subunit I [K02298; EC 7.1.1.3]
* cyoA (JJJ10_21500): cytochrome o ubiquinol oxidase subunit II [K02297; EC 7.1.1.3]
* JJJ10_12475: cytochrome ubiquinol oxidase subunit I [K00425; EC 7.1.1.7]
* JJJ10_14960: cytochrome ubiquinol oxidase subunit I [K00425; EC 7.1.1.7]
* cydA (JJJ10_19530): cytochrome ubiquinol oxidase subunit I [K00425; EC 7.1.1.7]
* cydB (JJJ10_12470): cytochrome d ubiquinol oxidase subunit II [K00426; EC 7.1.1.7]
* cydB (JJJ10_14965): cytochrome d ubiquinol oxidase subunit II [K00426; EC 7.1.1.7]
* cydB (JJJ10_19525): cytochrome d ubiquinol oxidase subunit II [K00426; EC 7.1.1.7]
* cydX (JJJ10_19520): cytochrome bd-I oxidase subunit CydX [K00424; EC 7.1.1.7]
* atpA (JJJ10_27670): F0F1 ATP synthase subunit alpha [K02111; EC 7.1.2.2, 7.2.2.1]
* atpD (JJJ10_27680): F0F1 ATP synthase subunit beta [K02112; EC 7.1.2.2, 7.2.2.1]
* atpG (JJJ10_27675): F0F1 ATP synthase subunit gamma [K02115]
* atpH (JJJ10_27665): F0F1 ATP synthase subunit delta [K02113]
* atpC (JJJ10_27685): F0F1 ATP synthase subunit epsilon [K02114]
* atpB (JJJ10_27650): F0F1 ATP synthase subunit A [K02108]
* atpF (JJJ10_27660): F0F1 ATP synthase subunit B [K02109]
* atpE (JJJ10_27655): F0F1 ATP synthase subunit C [K02110]
* JJJ10_14560: inorganic diphosphatase [K01507; EC 3.6.1.1]
* ppa (JJJ10_25080): inorganic diphosphatase [K01507; EC 3.6.1.1]
* ppk1 (JJJ10_07355): polyphosphate kinase 1 [K00937; EC 2.7.4.1]

The pathway described above: Oxidative phosphorylation - Klebsiella grimontii
KEGG pathway kgr00190
Class: Metabolism > Energy metabolism

Modules complete in this genome
* Fumarate reductase, prokaryotes (M00150)
* Cytochrome bd ubiquinol oxidase (M00153)
* NADH:quinone oxidoreductase, prokaryotes (M00144)
* Succinate dehydrogenase, prokaryotes (M00149)
* Cytochrome o ubiquinol oxidase (M00417)
* F-type ATPase, prokaryotes and chloroplasts (M00157)
